# Protein modification > lipidation > Cys-linked S-acylation > group-B protein S-acyltransferase activities > protein S-acyltransferase (PAT15/16)

Organism: Marchantia polymorpha
Source: MapMan bin assignment (MapMan store resource 538)

Genes assigned to this bin (1):
- mapoly0009s0186

Identifier: 18.3.3.2.3
Parent bin: Protein modification > lipidation > Cys-linked S-acylation > group-B protein S-acyltransferase activities
